Path2Models BMID000000141315: Carbon fixation pathways in prokaryotes
Organism: Trichomonas vaginalis G3
10 reactions and 24 genes.
The model assigns no subsystems; reactions are grouped by the KEGG pathway of their KEGG reaction, so a group may be only a fragment of its pathway. Arrows are two-way because the pipeline did not curate directions.

1. Succinate:CoA ligase (ADP-forming), EC 6.2.1.4, 6.2.1.5
   ADP + phosphate + succinyl-CoA(5-) <=> CoA + succinate(2-) + ATP  (intracellular)
   Genes: TVAG_047890 or TVAG_144730 or TVAG_165340 or TVAG_183500 or TVAG_259190 or TVAG_318670

2. (S)-malate:NAD+ oxidoreductase, EC 1.1.1.299, 1.1.1.37, 1.1.1.38
   H(+) + NADH(2-) + oxaloacetate <=> NAD(+) + (S)-malate  (intracellular)
   Genes: TVAG_171090 or TVAG_171100 or TVAG_193000 or TVAG_204360 or TVAG_354940 or TVAG_381310 or TVAG_534540

3. (S)-3-Hydroxybutanoyl-CoA:NAD+ oxidoreductase, EC 1.1.1.157, 1.1.1.211, 1.1.1.35
   H(+) + NADH(2-) + acetoacetyl-CoA(4-) <=> (S)-3-hydroxybutanoyl-CoA(4-) + NAD(+)  (intracellular)
   Genes: TVAG_333090

4. Acetyl-CoA:acetyl-CoA C-acetyltransferase, EC 2.3.1.16, 2.3.1.9
   CoA + acetoacetyl-CoA(4-) <=> 2 acetyl-CoA(4-)  (intracellular)
   Genes: TVAG_258280

5. Acetate:CoA ligase (AMP-forming), EC 6.2.1.1
   diphosphate(3-) + AMP + acetyl-CoA(4-) <=> CoA + acetate + ATP  (intracellular)
   Genes: TVAG_005950

6. pyruvate:ferredoxin 2-oxidoreductase (CoA-acetylating), EC 1.2.7.-, 1.2.7.1
   H(+) + CO(2) + reduced ferredoxin + acetyl-CoA(4-) <=> CoA + oxidized ferredoxin + pyruvate  (intracellular)
   Genes: TVAG_272760

7. 2-oxoglutarate:ferredoxin oxidoreductase (decarboxylating), EC 1.2.7.3
   2 H(+) + CO(2) + 2 reduced ferredoxin + succinyl-CoA(5-) <=> CoA + 2 oxidized ferredoxin + 2-oxoglutarate  (intracellular)
   Genes: TVAG_272760

8. ATP:pyruvate,water phosphotransferase, EC 2.7.9.2
   H2O + pyruvate + ATP <=> 2 H(+) + AMP + phosphoenolpyruvate + phosphate  (intracellular)
   Genes: TVAG_373720

9. phosphate:oxaloacetate carboxy-lyase (adding phosphate;phosphoenolpyruvate-forming), EC 4.1.1.31
   H(+) + oxaloacetate + phosphate <=> CO(2) + H2O + phosphoenolpyruvate  (intracellular)
   Genes: TVAG_139300 or TVAG_213710 or TVAG_310250 or TVAG_479540

10. Methylmalonyl-CoA epimerase, EC 5.1.99.1
   (R)-methylmalonyl-CoA(5-) <=> (S)-methylmalonyl-CoA(5-)  (intracellular)
   Genes: TVAG_083440 or TVAG_097630